# Protein export - Anaerotignum propionicum
KEGG pathway cpro03060
Organism: Anaerotignum propionicum (Prokaryotes > Bacteria > Clostridia > Anaerotignum)
Derived from the reference map by orthology, which does not show that the pathway is active here.
Class: Genetic Information Processing > Folding, sorting and degradation

[Genes]
* secY (CPRO_05580): protein translocase subunit SecY [K03076]
* secE (CPRO_26140): protein translocase subunit SecE [K03073]
* CPRO_04810: preprotein translocase subunit SecG [K03075]
* secD (CPRO_04210): protein translocase subunit SecD [K03072]
* CPRO_15400: preprotein translocase subunit YajC [K03210]
* yidC (CPRO_30250): membrane protein insertase YidC [K03217]
* secA (CPRO_02290): protein translocase subunit SecA [K03070; EC 7.4.2.8]
* ffh (CPRO_20380): signal recognition particle protein [K03106; EC 3.6.5.4]
* ftsY (CPRO_21990): signal recognition particle receptor FtsY [K03110]
* sipS_1 (CPRO_01780): signal peptidase I S [K03100; EC 3.4.21.89]
* sipS_2 (CPRO_04270): signal peptidase I S [K03100; EC 3.4.21.89]
* spsB (CPRO_28750): signal peptidase IB [K03100; EC 3.4.21.89]
* lspA_1 (CPRO_06030): lipoprotein signal peptidase [K03101; EC 3.4.23.36]
* lspA_2 (CPRO_22040): lipoprotein signal peptidase [K03101; EC 3.4.23.36]
